Lipoprotein biosynthesis (signal peptide cleavage) in Rothia dentocariosa

Class: Protein modification. Proteins placed by automatic annotation (unreviewed entries).

Other members. Genes: lspA (CRM92_00330, A0A2A8D6G2)
